Organism: Elaeis guineensis
Source: MapMan bin assignment (PLAZA 5.0)

Genes assigned to this bin (2):
- p5.00_sc09449_p0001
- p5.00_sc34092_p0001

MapMan bin: Amino acid metabolism > biosynthesis > pyruvate family > pyruvate-derived amino acids > acetolactate synthase complex > regulatory subunit
Identifier: 4.1.3.2.1.2
Parent bin: Amino acid metabolism > biosynthesis > pyruvate family > pyruvate-derived amino acids > acetolactate synthase complex
